RNA processing > RNA modification > tRNA methylation > TRM6-TRM61 tRNA adenosine-methyltransferase complex > component TRM61
Zostera marina, MapMan bin assignment (PLAZA 5.0)

Identifier: 16.5.7.1.1
Parent bin: RNA processing > RNA modification > tRNA methylation > TRM6-TRM61 tRNA adenosine-methyltransferase complex

Genes assigned to this bin (1):
- Zosma06g00340
